Organism: Lupinus albus
Source: MapMan bin assignment (PLAZA 5.0)

Di-/tricarboxylate transporter (1):
Lalb_Chr18g0057021

Dicarboxylate:malate antiporter (4):
Lalb_Chr03g0026341 Lalb_Chr15g0090371 Lalb_Chr20g0122821 Lalb_Chr24g0397091

MapMan bin: Solute transport > carrier-mediated transport > IT superfamily > DASS family
Identifier: 24.2.7.1
Parent bin: Solute transport > carrier-mediated transport > IT superfamily
Child terms with annotated genes: Solute transport > carrier-mediated transport > IT superfamily > DASS family > di-/tricarboxylate transporter (TDT) (1); Solute transport > carrier-mediated transport > IT superfamily > DASS family > dicarboxylate:malate antiporter (DIT) (4)
